Organism: Lonicera japonica
Source: MapMan bin assignment (PLAZA 5.0)

Metal cation transporter (17):
Lj1A1042G98, Lj1A1043G28, Lj1A1149G78, Lj1A795T14, Lj1C1149T3, Lj2A1067T24, Lj2A1087T14, Lj2A11T50, Lj2A353T14, Lj2A354T52, Lj2C354T4, Lj2C354T5, Lj2P361T14, Lj7A271T25, Lj7A275T39, Lj8A539T16, Lj8C177T8

Metal cation transporter (1):
Lj7P587T8

Metal cation transporter (1):
Lj1A348T17

MapMan bin: Solute transport > carrier-mediated transport > ZIP family
Identifier: 24.2.11
Parent bin: Solute transport > carrier-mediated transport
Child terms with annotated genes: Solute transport > carrier-mediated transport > ZIP family > metal cation transporter (ZIP) (17); Solute transport > carrier-mediated transport > ZIP family > metal cation transporter (ZIP13) (1); Solute transport > carrier-mediated transport > ZIP family > metal cation transporter (ZTP) (1)
